XMP biosynthesis via de novo pathway in Micromonospora haikouensis

Class: Purine metabolism. Proteins placed by automatic annotation (unreviewed entries).

Sub-pathway: XMP from IMP
Step 1 of 1: IMP dehydrogenase (EC 1.1.1.205). Genes: guaB (TK50_19335, A0A0D0VQL7)
  IMP + NAD(+) + H2O = XMP + NADH + H(+) [RHEA:11708]
